Pathway: Carbon fixation in photosynthetic organisms - Capnocytophaga sputigena
KEGG pathway cspu00710
Organism: Capnocytophaga sputigena (Prokaryotes > Bacteria > Bacteroidota > Capnocytophaga)
Genes are placed on KEGG's reference pathway by orthology. The organism may not use every step.
Class: Metabolism > Energy metabolism

## Reductive pentose phosphate cycle (Calvin cycle) (module M00165, partly present)
1. CO2 + D-Ribulose 1,5-bisphosphate => 3-Phospho-D-glycerate. Reaction R00024. No gene is listed for this step.
2. 3-Phospho-D-glycerate => 3-Phospho-D-glyceroyl phosphate. ATP + 3-Phospho-D-glycerate <=> ADP + 3-Phospho-D-glyceroyl phosphate (R01512, EC 2.7.2.3). Catalysed by phosphoglycerate kinase: pgk (CGC55_11355).
3. 3-Phospho-D-glyceroyl phosphate => D-Glyceraldehyde 3-phosphate. D-Glyceraldehyde 3-phosphate + Orthophosphate + NAD+ <=> 3-Phospho-D-glyceroyl phosphate + NADH + H+ (R01061, EC 1.2.1.12). Catalysed by glyceraldehyde 3-phosphate dehydrogenase (phosphorylating): gap (CGC55_13330).
4. D-Glyceraldehyde 3-phosphate <=> Glycerone phosphate (R01015, EC 5.3.1.1). Catalysed by triosephosphate isomerase (TIM): CGC55_00110.
5. D-Glyceraldehyde 3-phosphate + Glycerone phosphate => D-Fructose 1,6-bisphosphate. D-Fructose 1,6-bisphosphate <=> Glycerone phosphate + D-Glyceraldehyde 3-phosphate (R01068, EC 4.1.2.13). Catalysed by fructose-bisphosphate aldolase, class I: CGC55_08185; fructose-bisphosphate aldolase, class II: CGC55_01775.
6. D-Fructose 1,6-bisphosphate => D-Fructose 6-phosphate. D-Fructose 1,6-bisphosphate + H2O <=> D-Fructose 6-phosphate + Orthophosphate (R00762, EC 3.1.3.11). Catalysed by fructose-1,6-bisphosphatase I: CGC55_08925.
7. D-Fructose 6-phosphate + D-Glyceraldehyde 3-phosphate <=> D-Erythrose 4-phosphate + D-Xylulose 5-phosphate (R01067, EC 2.2.1.1). Catalysed by transketolase: CGC55_00075, CGC55_13420.
8. D-Erythrose 4-phosphate + Glycerone phosphate => Sedoheptulose 1,7-bisphosphate. Sedoheptulose 1,7-bisphosphate <=> Glycerone phosphate + D-Erythrose 4-phosphate (R01829, EC 4.1.2.13). Catalysed by fructose-bisphosphate aldolase, class I: CGC55_08185; fructose-bisphosphate aldolase, class II: CGC55_01775.
9. From the product of step 7: D-Erythrose 4-phosphate + D-Fructose 6-phosphate => Sedoheptulose 7-phosphate + D-Glyceraldehyde 3-phosphate. Sedoheptulose 7-phosphate + D-Glyceraldehyde 3-phosphate <=> D-Erythrose 4-phosphate + D-Fructose 6-phosphate (R08575, EC 2.2.1.2). Catalysed by transaldolase: fsa (CGC55_07855).
10. From the product of step 8: Sedoheptulose 1,7-bisphosphate => Sedoheptulose 7-phosphate. Reaction R01845. No gene is listed for this step.
11. Sedoheptulose 7-phosphate + D-Glyceraldehyde 3-phosphate <=> D-Ribose 5-phosphate + D-Xylulose 5-phosphate (R01641, EC 2.2.1.1). Catalysed by transketolase: CGC55_00075, CGC55_13420.
12. D-Ribose 5-phosphate <=> D-Ribulose 5-phosphate (R01056, EC 5.3.1.6). Catalysed by ribose 5-phosphate isomerase B: rpiB (CGC55_06645).
13. From the product of step 11: D-Xylulose 5-phosphate => D-Ribulose 5-phosphate. D-Ribulose 5-phosphate <=> D-Xylulose 5-phosphate (R01529, EC 5.1.3.1). Catalysed by ribulose-phosphate 3-epimerase: CGC55_12390.
14. D-Ribulose 5-phosphate => D-Ribulose 1,5-bisphosphate. Reaction R01523. No gene is listed for this step.

## Further reactions
Oxaloacetate => (S)-Malate. (S)-Malate + NAD+ <=> Oxaloacetate + NADH + H+ (R00342, EC 1.1.1.37). Catalysed by malate dehydrogenase: CGC55_03655.
Oxaloacetate => Phosphoenolpyruvate. ATP + Oxaloacetate <=> ADP + Phosphoenolpyruvate + CO2 (R00341, EC 4.1.1.49). Catalysed by phosphoenolpyruvate carboxykinase (ATP): pckA (CGC55_03510).
(S)-Malate <=> Pyruvate + CO2. (S)-Malate + NADP+ <=> Pyruvate + CO2 + NADPH + H+ (R00216, EC 1.1.1.40). Catalysed by malate dehydrogenase (oxaloacetate-decarboxylating)(NADP+): CGC55_06885.

## Compounds on the reference map, across all species
H2O; CO2; Pyruvate; Oxaloacetate; L-Alanine; L-Aspartate; Phosphoenolpyruvate; D-Fructose 6-phosphate; Glycerone phosphate; D-Ribose 5-phosphate; D-Glyceraldehyde 3-phosphate; (S)-Malate; 3-Phospho-D-glycerate; D-Ribulose 5-phosphate; D-Xylulose 5-phosphate; 3-Phospho-D-glyceroyl phosphate; D-Erythrose 4-phosphate; D-Fructose 1,6-bisphosphate; Sedoheptulose 1,7-bisphosphate; D-Ribulose 1,5-bisphosphate; Sedoheptulose 7-phosphate

## Related pathways
Glycolysis / Gluconeogenesis; Phenylalanine, tyrosine and tryptophan biosynthesis; Glyoxylate and dicarboxylate metabolism; Other carbon fixation pathways
